Pathway: Pyrimidine metabolism - Mycoplasmopsis citelli
KEGG pathway mcit00240
Organism: Mycoplasmopsis citelli (Prokaryotes > Bacteria > Mycoplasmatota > Mycoplasmopsis)
Derived from the reference map by orthology, which does not show that the pathway is active here.
Only part of this genome's gene assignments is listed here.
Class: Metabolism > Nucleotide metabolism

[Pyrimidine ribonucleotide biosynthesis, UMP => UDP/UTP,CDP/CTP (module M00052, partly present)]
(1) UMP <=> UDP. ATP + UMP <=> ADP + UDP (R00158, EC 2.7.4.22). Catalysed by uridylate kinase: pyrH (NCTC10181_00603).
(2) UDP <=> UTP. Reaction R00156.
(3) UTP => CTP. ATP + UTP + Ammonia <=> ADP + Orthophosphate + CTP (R00571, EC 6.3.4.2). Catalysed by CTP synthase: pyrG (NCTC10181_00354). Alternatively: ATP + UTP + L-Glutamine + H2O <=> ADP + Orthophosphate + CTP + L-Glutamate (R00573, EC 6.3.4.2). Catalysed by CTP synthase: pyrG.
(4) CTP <=> CDP. Reaction R00570.

[Further reactions]
  dTMP => dTDP. ATP + dTMP <=> ADP + dTDP (R02094, EC 2.7.4.9). Catalysed by dTMP kinase: MCYN0832 (NCTC10181_00904).
  Uracil => UMP. UMP + Diphosphate <=> Uracil + 5-Phospho-alpha-D-ribose 1-diphosphate (R00966, EC 2.4.2.9). Catalysed by uracil phosphoribosyltransferase: upp (NCTC10181_00217).
  Uridine <=> Uracil. Uridine + Orthophosphate <=> Uracil + alpha-D-Ribose 1-phosphate (R01876, EC 2.4.2.2). Catalysed by pyrimidine-nucleoside phosphorylase: pdp (NCTC10181_00337).
  dUMP => dUDP. ATP + dUMP <=> ADP + dUDP (R02098, EC 2.7.4.9). Catalysed by dTMP kinase: MCYN0832.
  Deoxyuridine => dUMP. ATP + Deoxyuridine <=> ADP + dUMP (R02099, EC 2.7.1.21). Catalysed by thymidine kinase: tdk (NCTC10181_00367).
  Deoxyuridine <=> Uracil. Deoxyuridine + Orthophosphate <=> Uracil + 2-Deoxy-D-ribose 1-phosphate (R02484, EC 2.4.2.2). Catalysed by pyrimidine-nucleoside phosphorylase: pdp.
  Thymidine => dTMP. ATP + Thymidine <=> ADP + dTMP (R01567, EC 2.7.1.21). Catalysed by thymidine kinase: tdk.
  Thymidine <=> Thymine + 2-Deoxy-D-ribose 1-phosphate. Thymidine + Orthophosphate <=> Thymine + 2-Deoxy-D-ribose 1-phosphate (R01570, EC 2.4.2.2). Catalysed by pyrimidine-nucleoside phosphorylase: pdp.
  Cytosine <=> Cytidine. Cytidine + Orthophosphate <=> Cytosine + alpha-D-Ribose 1-phosphate (R02296, EC 2.4.2.2). Catalysed by pyrimidine-nucleoside phosphorylase: pdp.
  CMP <=> CDP. ATP + CMP <=> ADP + CDP (R00512, EC 2.7.4.25). Catalysed by CMP/dCMP kinase: cmk (NCTC10181_00076).
  dCMP <=> dCDP. ATP + dCMP <=> ADP + dCDP (R01665, EC 2.7.4.25). Catalysed by CMP/dCMP kinase: cmk.
  Deoxycytidine => Deoxyuridine. Deoxycytidine + H2O <=> Deoxyuridine + Ammonia (R02485, EC 3.5.4.5). Catalysed by cytidine deaminase: MCYN0572 (NCTC10181_00365).
  Cytidine => Uridine. Cytidine + H2O <=> Uridine + Ammonia (R01878, EC 3.5.4.5). Catalysed by cytidine deaminase: MCYN0572.
  2',3'-Cyclic UMP => 3'-UMP. 2',3'-Cyclic UMP + H2O <=> 3'-UMP (R03538, EC 3.1.4.16). Catalysed by 2',3'-cyclic-nucleotide 2'-phosphodiesterase: NCTC10181_00320.
  2',3'-Cyclic CMP => 3'-CMP. 2',3'-Cyclic CMP + H2O <=> 3'-CMP (R03929, EC 3.1.4.16). Catalysed by 2',3'-cyclic-nucleotide 2'-phosphodiesterase: NCTC10181_00320.
